Organism: Leifsonia xyli sub cynodontis DSM 46306, genome GCF_000470775.1 (Actinomycetota); 4 of 4 orthologous groups of one pathway present.

- SerA, Phosphoglycerate dehydrogenase (COG0111; EC 1.1.1.95): O159_RS06275 (WP_236609552.1, 247 aa), O159_RS08065 (WP_021755292.1, 530 aa)
  (2R)-3-phosphoglycerate + NAD(+) = 3-phosphooxypyruvate + NADH + H(+)
- SerC, Phosphoserine aminotransferase (COG1932; EC 2.6.1.52): O159_RS03085 (WP_021754302.1, 371 aa)
  (1) O-phospho-L-serine + 2-oxoglutarate = 3-phosphooxypyruvate + L-glutamate. (2) 4-(phosphooxy)-L-threonine + 2-oxoglutarate = (R)-3-hydroxy-2-oxo-4-phosphooxybutanoate + L-glutamate
- SerB, Phosphoserine phosphatase (COG0560; EC 3.1.3.3): O159_RS05815 (WP_236609550.1, 232 aa)
  (1) O-phospho-L-serine + H2O = L-serine + phosphate. (2) O-phospho-D-serine + H2O = D-serine + phosphate
- GlyA, Glycine/serine hydroxymethyltransferase (COG0112; EC 2.1.2.1): O159_RS02760 (WP_043993464.1, 440 aa)
  (6R)-5,10-methylene-5,6,7,8-tetrahydrofolate + glycine + H2O = (6S)-5,6,7,8-tetrahydrofolate + L-serine

Pathway or system: Serine biosynthesis.
